MapMan bin: Photosynthesis > photophosphorylation > chlororespiration > NADH dehydrogenase-like (NDH) complex
Species: Magnolia biondii
Database: MapMan bin assignment (PLAZA 5.0)
Identifier: 1.1.8.1
Parent bin: Photosynthesis > photophosphorylation > chlororespiration
Child terms with annotated genes: Photosynthesis > photophosphorylation > chlororespiration > NADH dehydrogenase-like (NDH) complex > membrane subcomplex M (4); Photosynthesis > photophosphorylation > chlororespiration > NADH dehydrogenase-like (NDH) complex > subcomplex A (7); Photosynthesis > photophosphorylation > chlororespiration > NADH dehydrogenase-like (NDH) complex > subcomplex B (4); Photosynthesis > photophosphorylation > chlororespiration > NADH dehydrogenase-like (NDH) complex > lumen subcomplex L (3); Photosynthesis > photophosphorylation > chlororespiration > NADH dehydrogenase-like (NDH) complex > electron donor-binding subcomplex E (3); Photosynthesis > photophosphorylation > chlororespiration > NADH dehydrogenase-like (NDH) complex > assembly and maintenance (19)

Photosynthesis > photophosphorylation > chlororespiration > NADH dehydrogenase-like (NDH) complex > membrane subcomplex M (4):
MBI10_g47589_MAGBIO, MBI10_g47590_MAGBIO, MBI10_g47593_MAGBIO, MBI10_g47594_MAGBIO

Photosynthesis > photophosphorylation > chlororespiration > NADH dehydrogenase-like (NDH) complex > subcomplex A (7):
- MBI03_g35294_MAGBIO
- MBI12_g05373_MAGBIO
- MBI10_g47594_MAGBIO
- MBI10_g47589_MAGBIO
- MBI15_g05591_MAGBIO
- MBI03_g13490_MAGBIO
- MBI18_g11245_MAGBIO

Photosynthesis > photophosphorylation > chlororespiration > NADH dehydrogenase-like (NDH) complex > subcomplex B (4):
MBI02_g12272_MAGBIO, MBI04_g02614_MAGBIO, MBI11_g15916_MAGBIO, MBI02_g23462_MAGBIO

Photosynthesis > photophosphorylation > chlororespiration > NADH dehydrogenase-like (NDH) complex > lumen subcomplex L (3):
MBI11_g24605_MAGBIO, MBI02_g19401_MAGBIO, MBI02_g29711_MAGBIO

Photosynthesis > photophosphorylation > chlororespiration > NADH dehydrogenase-like (NDH) complex > electron donor-binding subcomplex E (3):
- MBI15_g35689_MAGBIO
- MBI19_g11844_MAGBIO
- MBI06_g20965_MAGBIO

Photosynthesis > photophosphorylation > chlororespiration > NADH dehydrogenase-like (NDH) complex > assembly and maintenance (19):
- MBI06_g15669_MAGBIO
- MBI19_g17444_MAGBIO
- MBI11_g25049_MAGBIO
- MBI18_g27684_MAGBIO
- MBI18_g28463_MAGBIO
- MBI18_g06814_MAGBIO
- MBI18_g11481_MAGBIO
- MBI08_g23116_MAGBIO
- MBI12_g14496_MAGBIO
- MBI18_g34964_MAGBIO
- MBI18_g40469_MAGBIO
- MBI18_g11483_MAGBIO
- MBI09_g40772_MAGBIO
- MBI12_g29760_MAGBIO
- MBI14_g03617_MAGBIO
- MBI12_g45864_MAGBIO
- MBI16_g10827_MAGBIO
- MBI16_g06252_MAGBIO
- MBI01_g33726_MAGBIO
